Menaquinone biosynthesis in Flavobacterium dankookense

Class: Quinol/quinone metabolism. Proteins placed by automatic annotation (unreviewed entries).

Sub-pathway: menaquinol from 1,4-dihydroxy-2-naphthoate
Step 1 of 2: 1,4-dihydroxy-2-naphthoate polyprenyltransferase (EC 2.5.1.74). Genes: menA (BC748_1594, A0A4R6QB36)
  an all-trans-polyprenyl diphosphate + 1,4-dihydroxy-2-naphthoate + H(+) = a 2-demethylmenaquinol + CO2 + diphosphate [RHEA:26478]
Step 2 of 2: demethylmenaquinone methyltransferase (EC 2.1.1.163). Genes: menG (BC748_1861, A0A4R6Q9S5)
  a 2-demethylmenaquinol + S-adenosyl-L-methionine = a menaquinol + S-adenosyl-L-homocysteine + H(+) [RHEA:42640]

Not placed at a step:
Member: 2-succinyl-5-enolpyruvyl-6-hydroxy-3-cyclohexene-1-carboxylic-acid synthase (EC 2.2.1.9). Genes: menD (BC748_2497, A0A4R6Q7C8)
  isochorismate + 2-oxoglutarate + H(+) = 5-enolpyruvoyl-6-hydroxy-2-succinyl-cyclohex-3-ene-1-carboxylate + CO2 [RHEA:25593]
Member: 1,4-dihydroxy-2-naphthoyl-CoA synthase (EC 4.1.3.36). Genes: menB (BC748_1591, A0A4R6Q9N7)
  2-succinylbenzoyl-CoA + H(+) = 1,4-dihydroxy-2-naphthoyl-CoA + H2O [RHEA:26562]
